Organism: Glycine max
Source: MapMan bin assignment (PLAZA 5.0)

Genes assigned to this bin (3):
- LOC100775463 (ruBisCO large subunit-binding protein subunit alpha, chloroplastic-like)
- LOC100795157 (chaperonin 60 subunit alpha 2, chloroplastic)
- LOC100806471 (ruBisCO large subunit-binding protein subunit alpha)

MapMan bin: Photosynthesis > photophosphorylation > chlororespiration > NADH dehydrogenase-like (NDH) complex > assembly and maintenance > Cpn60 chaperonin heterodimer > subunit alpha
Identifier: 1.1.8.1.6.2.1
Parent bin: Photosynthesis > photophosphorylation > chlororespiration > NADH dehydrogenase-like (NDH) complex > assembly and maintenance > Cpn60 chaperonin heterodimer
